Pathway: Tropane, piperidine and pyridine alkaloid biosynthesis - Corylus avellana (European hazelnut)
KEGG pathway cave00960
Organism: Corylus avellana (European hazelnut) (Eukaryotes > Plants > Eudicots > Birch family)
The steps and any description are KEGG's general ones. This genome's genes are matched to them by orthology.
Class: Metabolism > Biosynthesis of other secondary metabolites

Reactions:
* Cadaverine => 5-Aminopentanal. Cadaverine + H2O + Oxygen <=> 5-Aminopentanal + Ammonia + Hydrogen peroxide (R06740, EC 1.4.3.21). Catalysed by primary-amine oxidase: 132175997, 132187212, 132187221, AO1 (132187229), 132178272, 132178365, 132189263, 132180026, 132175042.
* Phenylpyruvate => Phenyllactate. Phenyllactate + NAD+ <=> Phenylpyruvate + NADH + H+ (R01370, EC 1.1.1.237). Catalysed by hydroxyphenylpyruvate reductase: 132187251.
* Phenylpyruvate => Phenyllactate. Phenyllactate + NADP+ <=> Phenylpyruvate + NADPH + H+ (R01371, EC 1.1.1.237). Catalysed by hydroxyphenylpyruvate reductase: 132187251.
* L-Phenylalanine <=> Phenylpyruvate. L-Phenylalanine + 2-Oxoglutarate <=> Phenylpyruvate + L-Glutamate (R00694, EC 2.6.1.1, 2.6.1.5, 2.6.1.9). Catalysed by aspartate aminotransferase, chloroplastic: ASP5 (132190133); tyrosine aminotransferase: TAT7 (132175586), 132180545, 132180547, 132181414, 132181756, 132182777; histidinol-phosphate aminotransferase: 132184293; aspartate aminotransferase, cytoplasmic: ASP3 (132190101); aspartate aminotransferase, mitochondrial: ASP1 (132180990), 132192364, 132161598; bifunctional aspartate aminotransferase and glutamate/aspartate-prephenate aminotransferase: AAT (132165269).
* N-Methylputrescine => 1-Methylpyrrolinium. N-Methylputrescine + Oxygen + H+ <=> 1-Methylpyrrolinium + Hydrogen peroxide + Ammonia (R04027, EC 1.4.3.21). Catalysed by primary-amine oxidase: 132175997, 132187212, 132187221, AO1, 132178272, 132178365, 132189263, 132180026, 132175042.
* Tropinone => Tropine. Tropine + NADP+ <=> Tropinone + NADPH + H+ (R02832, EC 1.1.1.206). Catalysed by tropinone reductase I: 132163004, 132163359, 132163403, 132163410, 132163507, 132163508, 132187089, 132164478, 132185895, 132185896, 132185898, 132161791.

Other genes on the map:
* 132177445: chalcone synthase [K00660; EC 2.3.1.74]
* 132189030: chalcone synthase-like [K00660; EC 2.3.1.74]
* 132189034: chalcone synthase-like [K00660; EC 2.3.1.74]
* 132189059: chalcone synthase-like [K00660; EC 2.3.1.74]
* 132180332: chalcone synthase [K00660; EC 2.3.1.74]
* 132182838: chalcone synthase 2-like [K00660; EC 2.3.1.74]
